# Inositol phosphate metabolism - Corynebacterium silvaticum
KEGG pathway csil00562
Organism: Corynebacterium silvaticum (Prokaryotes > Bacteria > Actinomycetota > Corynebacterium)
Derived from the reference map by orthology, which does not show that the pathway is active here.
Class: Metabolism > Carbohydrate metabolism

Reactions:
* 1D-myo-Inositol 3-phosphate => myo-Inositol. 1D-myo-Inositol 3-phosphate + H2O <=> myo-Inositol + Orthophosphate (R01187, EC 3.1.3.25). Catalysed by myo-inositol-1(or 4)-monophosphatase: CBE74_07095, CBE74_08010.
* Inositol 1-phosphate => myo-Inositol. Inositol 1-phosphate + H2O <=> myo-Inositol + Orthophosphate (R01185, EC 3.1.3.25). Catalysed by myo-inositol-1(or 4)-monophosphatase: CBE74_07095, CBE74_08010.
* Glycerone phosphate => D-Glyceraldehyde 3-phosphate. D-Glyceraldehyde 3-phosphate <=> Glycerone phosphate (R01015, EC 5.3.1.1). Catalysed by triosephosphate isomerase (TIM): CBE74_06595.
* myo-Inositol 4-phosphate => myo-Inositol. myo-Inositol 4-phosphate + H2O <=> myo-Inositol + Orthophosphate (R01186, EC 3.1.3.25). Catalysed by myo-inositol-1(or 4)-monophosphatase: CBE74_07095, CBE74_08010.
* D-Glucose 6-phosphate <=> 1D-myo-Inositol 3-phosphate (R07324, EC 5.5.1.4). Catalysed by myo-inositol-1-phosphate synthase: CBE74_00465.
